MapMan bin: RNA processing > RNA modification > adenosine deamination > TAD2-TAD3 tRNA adenosine deaminase complex > component TAD3
Species: Marchantia polymorpha
Database: MapMan bin assignment (PLAZA 5.0)
Identifier: 16.5.1.2.2
Parent bin: RNA processing > RNA modification > adenosine deamination > TAD2-TAD3 tRNA adenosine deaminase complex

Genes assigned to this bin (1):
- Mapoly0019s0003
